A KEGG organism pathway
Organism: Rhizobium rhizogenes K84 (Prokaryotes > Bacteria > Alphaproteobacteria > Rhizobium)
Projected from a reference pathway through KEGG orthologs, so not all of it need apply to this organism.

[Reaction sequence 1]
(1) Nitrate <=> Nitrite. Nitrite + Acceptor + H2O <=> Nitrate + Reduced acceptor (R00798, EC 1.7.99.-). Catalysed by assimilatory nitrate reductase catalytic subunit: narB (Arad_8702).
(2) Nitrite => Ammonia. Ammonia + 3 NAD+ + 2 H2O <=> Nitrite + 3 NADH + 3 H+ (R00787, EC 1.7.1.4). Catalysed by nitrite reductase [NAD(P)H] small subunit: nirD (Arad_8703); nitrite reductase [NAD(P)H] large subunit: nirB (Arad_8704). Alternatively: Ammonia + 3 NADP+ + 2 H2O <=> Nitrite + 3 NADPH + 3 H+ (R00789, EC 1.7.1.4). Catalysed by nitrite reductase [NAD(P)H] small subunit: nirD; nitrite reductase [NAD(P)H] large subunit: nirB.

[Further reactions]
- Ammonia => L-Glutamine. ATP + L-Glutamate + Ammonia <=> ADP + Orthophosphate + L-Glutamine (R00253, EC 6.3.1.2). Catalysed by glutamine synthetase: glnII (Arad_0799), glnA1 (Arad_0947), Arad_1528, glnA2 (Arad_2372), glnA3 (Arad_3043), glnT (Arad_8367).
- L-Glutamate <=> Ammonia. L-Glutamate + NAD+ + H2O <=> 2-Oxoglutarate + Ammonia + NADH + H+ (R00243, EC 1.4.1.2). Catalysed by glutamate dehydrogenase: Arad_4924.
- L-Glutamate <=> Ammonia. L-Glutamate + NADP+ + H2O <=> 2-Oxoglutarate + Ammonia + NADPH + H+ (R00248, EC 1.4.1.13). Catalysed by glutamate synthase (NADPH) large chain: gltB (Arad_3836); glutamate synthase (NADPH) small chain: gltD (Arad_3834).
- L-Glutamine => L-Glutamate. 2 L-Glutamate + NADP+ <=> L-Glutamine + 2-Oxoglutarate + NADPH + H+ (R00114, EC 1.4.1.13). Catalysed by glutamate synthase (NADPH) large chain: gltB; glutamate synthase (NADPH) small chain: gltD.
- CO2 => HCO3-. HCO3- + H+ <=> CO2 + H2O (R10092, EC 4.2.1.1). Catalysed by carbonic anhydrase: cynT (Arad_4922), Arad_9406.
- 2-Nitropropane => Nitrite. Ethylnitronate + Oxygen + Reduced FMN <=> Acetaldehyde + Nitrite + FMN + H2O (R00025, EC 1.13.12.16). Catalysed by nitronate monooxygenase: Arad_0761, Arad_3079.
- Nitrile => Ammonia. Nitrile + 2 H2O <=> Carboxylate + Ammonia (R00540, EC 3.5.5.1). Catalysed by nitrilase: Arad_12186, Arad_12224, Arad_12225, Arad_8067.

[Other genes on the map]
- nrtA (Arad_8707): nitrate ABC transporter [K15576]
- nrtB (Arad_8706): nitrate ABC transporter [K15577]
- nrtCf (Arad_8705): nitrate ABC transporter [K15578; EC 7.3.2.4]

This pathway is Nitrogen metabolism - Rhizobium rhizogenes K84.
KEGG pathway ara00910
Class: Metabolism > Energy metabolism

[Modules complete in this genome]
- Assimilatory nitrate reduction, nitrate => ammonia (M00531)
